AMP biosynthesis via salvage pathway in Flaviramulus basaltis

Class: Purine metabolism. Proteins placed by automatic annotation (unreviewed entries).

Sub-pathway: AMP from ADP
Step 1 of 1: adenylate kinase (EC 2.7.4.3). Genes: adk (SAMN05428642_101131, A0A1K2IA83)
  AMP + ATP = 2 ADP [RHEA:12973]
